Pyrimidine salvage in Pseudazoarcus pumilus SY39

Genome GCF_002872475.1 (Betaproteobacteria); 6 of 11 orthologous groups present.

- SsnA, Cytosine deaminase (COG0402; EC 3.5.4.1): C0099_RS01645 (WP_199797641.1, 468 aa), C0099_RS06290 (WP_102246652.1, 439 aa), C0099_RS14870 (WP_102248152.1, 451 aa), C0099_RS14900 (WP_102248158.1, 493 aa)
- Upp, Uracil phosphoribosyltransferase (COG0035; EC 2.4.2.9): C0099_RS00860 (WP_102248328.1, 210 aa)
- PyrR, Uracil phosphoribosyltransferase (COG2065; EC 2.4.2.9): C0099_RS02680 (WP_102246020.1, 166 aa)
- DeoA, Thymidine phosphorylase (COG0213; EC 2.4.2.4): C0099_RS13465 (WP_102247893.1, 528 aa)
- NrdB, Ribonucleotide reductase beta subunit (COG0208; EC 1.17.4.1): C0099_RS01035 (WP_102245715.1, 368 aa)
- NrdA, Ribonucleotide reductase alpha subunit (COG0209; EC 1.17.4.1): C0099_RS01030 (WP_102245714.1, 926 aa), C0099_RS08435 (WP_102247025.1, 965 aa)
Not found in this genome: Cdd (COG0295), Udk (COG0572), Tdk (COG1435), Udp (COG2820), URH1 (COG1957)
